Photosynthesis - Brasilonema octagenarum
KEGG pathway box00195
Organism: Brasilonema octagenarum (Prokaryotes > Bacteria > Cyanobacteriota > Brasilonema)
Genes are placed on KEGG's reference pathway by orthology. The organism may not use every step.
Only part of this genome's gene assignments is listed here.
Class: Metabolism > Energy metabolism

Reactions:
  Plastoquinol + Oxidized plastocyanin => Plastoquinone + Reduced plastocyanin. Plastoquinol + 2 Oxidized plastocyanin + 2 H+ <=> Plastoquinone + 2 Reduced plastocyanin + 4 H+ (R03817, EC 7.1.1.6). Catalysed by cytochrome b6-f complex iron-sulfur subunit: DP113_09610, DP113_30890.
  Plastoquinone + H2O => Plastoquinol + Oxygen. 2 H2O + 2 Plastoquinone + 4 hn <=> Oxygen + 2 Plastoquinol (R09503, EC 1.10.3.9). Catalysed by photosystem II P680 reaction center D1 protein: psbA (DP113_21975); photosystem II P680 reaction center D2 protein: psbD (DP113_18005), psbD (DP113_26300).
  Reduced plastocyanin + Oxidized ferredoxin => Oxidized plastocyanin + Reduced ferredoxin. Reduced plastocyanin + Oxidized ferredoxin + hn <=> Oxidized plastocyanin + Reduced ferredoxin (R09542, EC 1.97.1.12). Catalysed by photosystem I P700 chlorophyll a apoprotein A1: psaA (DP113_30385); photosystem I P700 chlorophyll a apoprotein A2: psaB (DP113_30390), psaB (DP113_30675).

Other genes on the map:
  atpE (DP113_17355): F-type H+-transporting ATPase subunit c [K02110]
  atpA (DP113_17335): F-type H+/Na+-transporting ATPase subunit alpha [K02111; EC 7.1.2.2, 7.2.2.1]
  atpD (DP113_04820): F-type H+/Na+-transporting ATPase subunit beta [K02112; EC 7.1.2.2, 7.2.2.1]
  DP113_30895: apocytochrome f [K02634]
  DP113_22895: cytochrome b6-f complex subunit IV [K02637]
  psaI (DP113_30765): photosystem I subunit VIII [K02696]
  psaK (DP113_11045): photosystem I subunit X [K02698]
  psaK (DP113_13495): photosystem I subunit X [K02698]
  psbB (DP113_21260): photosystem II CP47 chlorophyll apoprotein [K02704]
  psbE (DP113_32125): photosystem II cytochrome b559 subunit alpha [K02707]
  psbZ (DP113_30440): photosystem II PsbZ protein [K02724]
  psb27 (DP113_12400): photosystem II Psb27 protein [K08902]
  psb28 (DP113_26825): photosystem II Psb28-2 protein [K08904]

Modules complete in this genome:
  F-type ATPase, prokaryotes and chloroplasts (M00157)
  Photosystem II (M00161)
